Gluconeogenesis in Planctopirus hydrillae

Class: Carbohydrate biosynthesis. Proteins placed by automatic annotation (unreviewed entries).

Member: glucose-6-phosphate isomerase (EC 5.3.1.9). Genes: pgi (A6X21_10835, A0A1C3E6Y5)
  alpha-D-glucose 6-phosphate = beta-D-fructose 6-phosphate [RHEA:11816]
Member: triose-phosphate isomerase (EC 5.3.1.1). Genes: tpiA (A6X21_14855, A0A1C3E4G4)
  D-glyceraldehyde 3-phosphate = dihydroxyacetone phosphate [RHEA:18585]
Member: phosphoenolpyruvate carboxykinase (ATP) (EC 4.1.1.49). Genes: pckA (A6X21_13795, A0A1C3E3X6)
  oxaloacetate + ATP = phosphoenolpyruvate + ADP + CO2 [RHEA:18617]
